# Base excision repair - Nocardia gipuzkoensis
KEGG pathway ngp03410
Organism: Nocardia gipuzkoensis (Prokaryotes > Bacteria > Actinomycetota > Nocardia)
Derived from the reference map by orthology, which does not show that the pathway is active here.
Only part of this genome's gene assignments is listed here.
Class: Genetic Information Processing > Replication and repair

Base excision repair (BER) is the predominant DNA damage repair pathway for the processing of small base lesions, derived from oxidation and alkylation damages. BER is normally defined as DNA repair initiated by lesion-specific DNA glycosylases and completed by either of the two sub-pathways: short-patch BER where only one nucleotide is replaced and long-patch BER where 2-13 nucleotides are replaced. Each sub-pathway of BER relies on the formation of protein complexes that assemble at the site of the DNA lesion and facilitate repair in a coordinated fashion. This process of complex formation appears to provide an increase in specificity and efficiency to the BER pathway, thereby facilitating the maintenance of genome integrity by preventing the accumulation of highly toxic repair intermediates.

Genes
- xth (LTT66_06860): exodeoxyribonuclease III [K01142; EC 3.1.11.2]
- xth (LTT66_09670): exodeoxyribonuclease III [K01142; EC 3.1.11.2]
- LTT66_19575: deoxyribonuclease IV [K01151; EC 3.1.21.2]
- LTT66_19210: DNA-3-methyladenine glycosylase I [K01246; EC 3.2.2.20]
- ligA (LTT66_22440): NAD-dependent DNA ligase LigA [K01972; EC 6.5.1.2]
- ligA (LTT66_31060): NAD-dependent DNA ligase LigA [K01972; EC 6.5.1.2]
- polA (LTT66_01745): DNA polymerase I [K02335; EC 2.7.7.7]
- LTT66_15190: A/G-specific adenine glycosylase [K03575; EC 3.2.2.31]
- LTT66_22945: uracil-DNA glycosylase [K03648; EC 3.2.2.27]
- LTT66_01225: DNA-3-methyladenine glycosylase [K03652; EC 3.2.2.21]
- LTT66_04910: Fpg/Nei family DNA glycosylase [K05522; EC 3.2.2.-, 4.2.99.18]
- LTT66_06605: Fpg/Nei family DNA glycosylase [K05522; EC 3.2.2.-, 4.2.99.18]
- LTT66_17140: Fpg/Nei family DNA glycosylase [K10563; EC 3.2.2.23, 4.2.99.18]
- mutM (LTT66_23060): bifunctional DNA-formamidopyrimidine glycosylase/DNA-(apurinic or apyrimidinic site) lyase [K10563; EC 3.2.2.23, 4.2.99.18]
- nth (LTT66_14470): endonuclease III [K10773; EC 3.2.2.-, 4.2.99.18]
- LTT66_18760: helix-turn-helix domain-containing protein [K13529; EC 3.2.2.21]
- LTT66_17510: uracil-DNA glycosylase [K21929; EC 3.2.2.27]
- LTT66_28330: UdgX family uracil-DNA binding protein [K21929; EC 3.2.2.27]
